Protein neddylation in Aspergillus awamori

Class: Protein modification. Proteins placed by automatic annotation (unreviewed entries).

Other members. Genes: AAWM_01452 (A0A401KH20), AAWM_03058 (A0A401KLM3)
